Organism: Triticum dicoccoides
Source: MapMan bin assignment (PLAZA 5.0)

Genes assigned to this bin (2):
- TRIDC1AG033800
- TRIDC1BG039180

MapMan bin: Coenzyme metabolism > chlorophyll metabolism > chlorophyll biosynthesis > chlorophyll synthase (CHLG)
Identifier: 7.13.1.5
Parent bin: Coenzyme metabolism > chlorophyll metabolism > chlorophyll biosynthesis
